Organism: Spirodela polyrhiza
Source: MapMan bin assignment (MapMan store resource 545)

Genes assigned to this bin (1):
- spipo17g0015500

MapMan bin: Protein translocation > mitochondrion > inner mitochondrion membrane TIM translocation system > channel-forming component Tim23
Identifier: 23.2.2.1
Parent bin: Protein translocation > mitochondrion > inner mitochondrion membrane TIM translocation system
